Pathway: RNA degradation - Solidesulfovibrio magneticus
KEGG pathway dma03018
Organism: Solidesulfovibrio magneticus (Prokaryotes > Bacteria > Thermodesulfobacteriota > Solidesulfovibrio)
Projected from a reference pathway through KEGG orthologs, so not all of it need apply to this organism.
Class: Genetic Information Processing > Folding, sorting and degradation

Genes:
- DMR_35530: 6-phosphofructokinase [K00850; EC 2.7.1.11]
- DMR_38050: 6-phosphofructokinase [K00850; EC 2.7.1.11]
- pnp (DMR_31650): polyribonucleotide nucleotidyltransferase [K00962; EC 2.7.7.8]
- DMR_00700: hypothetical protein [K00970; EC 2.7.7.19]
- eno (DMR_11660): enolase [K01689; EC 4.2.1.11]
- rho (DMR_29470): transcription termination factor Rho [K03628]
- recQ (DMR_16720): ATP-dependent DNA helicase RecQ [K03654; EC 5.6.2.4]
- DMR_37030: hypothetical protein [K03654; EC 5.6.2.4]
- dnaK (DMR_17370): chaperone protein DnaK [K04043]
- groEL (DMR_02710): 60 kDa chaperonin [K04077; EC 5.6.1.7]
- DMR_17030: ribonuclease E and G family protein [K08300; EC 3.1.26.12]
- rhlE (DMR_43760): ATP-dependent RNA helicase [K11927; EC 5.6.2.7]
- rnr (DMR_37770): ribonuclease R [K12573; EC 3.1.13.1]
- DMR_04870: ribonucrease Y [K18682; EC 3.1.-.-]
